NAD(+) biosynthesis in Porphyromonas gingivalis ATCC 33277

Class: Cofactor biosynthesis. Proteins placed by automatic annotation (unreviewed entries).

Sub-pathway: NAD(+) from deamido-NAD(+) (L-Gln route)
Step 1 of 1: NAD(+) synthase (glutamine-hydrolyzing) (EC 6.3.5.1). Genes: nadE (PGN_1441, B2RKR5)
  deamido-NAD(+) + L-glutamine + ATP + H2O = L-glutamate + AMP + diphosphate + NAD(+) + H(+) [RHEA:24384]

Sub-pathway: iminoaspartate from L-aspartate (oxidase route)
Step 1 of 1: L-aspartate oxidase (EC 1.4.3.16). Genes: PGN_0535 (B2RI59)
  L-aspartate + O2 = iminosuccinate + H2O2 [RHEA:25876]

Sub-pathway: nicotinate D-ribonucleotide from nicotinate
Step 1 of 1: nicotinate phosphoribosyltransferase (EC 6.3.4.21). Genes: pncB (PGN_2006, B2RMC9)
  5-phospho-alpha-D-ribose 1-diphosphate + nicotinate + ATP + H2O = nicotinate beta-D-ribonucleotide + ADP + phosphate + diphosphate [RHEA:36163]

Sub-pathway: nicotinate D-ribonucleotide from quinolinate
Step 1 of 1: nicotinate-nucleotide diphosphorylase (carboxylating) (EC 2.4.2.19). Genes: PGN_0534 (B2RI58)
  nicotinate beta-D-ribonucleotide + CO2 + diphosphate = quinolinate + 5-phospho-alpha-D-ribose 1-diphosphate + 2 H(+) [RHEA:12733]

Not placed at a step:
Other members. Genes: PGN_0533 (B2RI57)
